EMBL GEMs Ochrobactrum pseudogrignonense K8: Amino acids and related molecules
Organism: Ochrobactrum pseudogrignonense K8
6 reactions and 5 genes.
The model file names no subsystems; reactions are grouped by the subsystem or pathway that their identifiers have in BiGG, VMH, KEGG or MetaCyc, so a group may be only a fragment of its pathway.

- L-Arginine + H2O → Urea + L Ornithine in the cytosol. Arginase (EC 3.5.3.1), encoded by rocF.
- Carbamoyl phosphate + L Ornithine ⇌ L-Citrulline + H+ + Phosphate in the cytosol. Ornithine carbamoyltransferase (EC 2.1.3.3), encoded by argF.
- (R)-2,3-Dihydroxy-3-methylpentanoate → H2O + R 2 Oxo 3 methylpentanoate in the cytosol. Dihydroxy acid dehydratase  2 3 dihydroxy 3 methylpentanoate, encoded by WP_064322261.1.
- H2O + L-Isoleucine + NAD+ ⇌ H+ + NADH + Ammonium + R 2 Oxo 3 methylpentanoate in the cytosol. Isoleucine dehydrogenase (EC 1.4.1.20, 1.4.1.9), no gene assigned.
- D-erythro-1-(Imidazol-4-yl)glycerol 3-phosphate + H+ → H2O + 3-(Imidazol-4-yl)-2-oxopropyl phosphate in the cytosol. Imidazoleglycerol phosphate dehydratase (EC 4.2.1.19), encoded by hisB.
- L-Glutamate + 3-(Imidazol-4-yl)-2-oxopropyl phosphate → 2-Oxoglutarate + H+ + L-Histidinol phosphate in the cytosol. Histidinol phosphate transaminase (EC 2.6.1.9), encoded by hisC.

Genes: rocF, WP_064322261.1, hisC, hisB, argF